Urea cycle in Ruegeria denitrificans

Class: Nitrogen metabolism. Proteins placed by automatic annotation (unreviewed entries).

Sub-pathway: L-ornithine and urea from L-arginine
Step 1 of 1: arginase (EC 3.5.3.1). Genes: arcA (RUE5091_01254, A0A0P1IQ10)
  L-arginine + H2O = urea + L-ornithine [RHEA:20569]
